Glycerol degradation via glycerol kinase pathway in Candidatus Formimonas warabiya

Class: Polyol metabolism. Proteins placed by automatic annotation (unreviewed entries).

Sub-pathway: sn-glycerol 3-phosphate from glycerol
Step 1 of 1: glycerol kinase (EC 2.7.1.30). Genes: glpK (DCMF_00220, A0A3G1KLZ3)
  glycerol + ATP = sn-glycerol 3-phosphate + ADP + H(+) [RHEA:21644]

Not placed at a step:
Other members. Genes: DCMF_00185 (A0A3G1KLX2)
